# Cytoskeleton organisation > microfilament network > actin polymerisation > formin actin filament elongation factor activities > group-II formin

Organism: Allium sativum
Source: MapMan bin assignment (PLAZA 5.0)

Genes assigned to this bin (8):
- Asa2G01300
- Asa5G04898
- Asa0G02398
- Asa6G00256
- Asa7G06690
- Asa4G04950
- Asa5G03603
- Asa0G01992

Identifier: 20.2.2.6.2
Parent bin: Cytoskeleton organisation > microfilament network > actin polymerisation > formin actin filament elongation factor activities
